L-isoleucine biosynthesis in Paraburkholderia phytofirmans PsJN

Class: Amino-acid biosynthesis. Proteins placed by automatic annotation (unreviewed entries).

Sub-pathway: 2-oxobutanoate from L-threonine
Step 1 of 1: threonine ammonia-lyase (EC 4.3.1.19). Genes: ilvA (Bphyt_0645, B2SX31), ilvA (Bphyt_2231, B2T4W9)
  L-threonine = 2-oxobutanoate + NH4(+) [RHEA:22108]

Sub-pathway: L-isoleucine from 2-oxobutanoate
Step 1 of 4: acetolactate synthase (EC 2.2.1.6). Genes: Bphyt_1328 (B2T2C9), Bphyt_1329 (B2T2D0), Bphyt_2119 (B2T4K9)
  2 pyruvate + H(+) = (2S)-2-acetolactate + CO2 [RHEA:25249]
Step 3 of 4: dihydroxy-acid dehydratase (EC 4.2.1.9). Genes: ilvD (Bphyt_0988, B2T150), ilvD (Bphyt_5162, B2TCU8)
  (2R)-2,3-dihydroxy-3-methylbutanoate = 3-methyl-2-oxobutanoate + H2O [RHEA:24809]
  (2R,3R)-2,3-dihydroxy-3-methylpentanoate = (S)-3-methyl-2-oxopentanoate + H2O [RHEA:27694]
Step 3 of 4: dihydroxy-acid dehydratase (EC 4.2.1.9). Genes: ilvD (Bphyt_2035, B2T4D1)
  (2R,3R)-2,3-dihydroxy-3-methylpentanoate = (S)-3-methyl-2-oxopentanoate + H2O [RHEA:27694]
  (2R)-2,3-dihydroxy-3-methylbutanoate = 3-methyl-2-oxobutanoate + H2O [RHEA:24809]
Step 4 of 4: branched-chain-amino-acid transaminase (EC 2.6.1.42). Genes: ilvE (Bphyt_3280, B2SYD6)
  L-isoleucine + 2-oxoglutarate = (S)-3-methyl-2-oxopentanoate + L-glutamate [RHEA:24801]
  L-valine + 2-oxoglutarate = 3-methyl-2-oxobutanoate + L-glutamate [RHEA:24813]
  L-leucine + 2-oxoglutarate = 4-methyl-2-oxopentanoate + L-glutamate [RHEA:18321]
